Pathway: O-Antigen repeat unit biosynthesis - Sulfurovum mangrovi
KEGG pathway smab00542
Organism: Sulfurovum mangrovi (Prokaryotes > Bacteria > Campylobacterota > Sulfurovum)
The steps and any description are KEGG's general ones. This genome's genes are matched to them by orthology.
Class: Metabolism > Glycan biosynthesis and metabolism

Genes:
- LN246_09325: undecaprenyl/decaprenyl-phosphate alpha-N-acetylglucosaminyl 1-phosphate transferase [K02851; EC 2.7.8.33, 2.7.8.35]
